MapMan bin: RNA processing > messenger ribonucleoparticle (mRNP) export
Species: Eucalyptus grandis
Database: MapMan bin assignment (PLAZA 5.0)
Identifier: 16.10
Parent bin: RNA processing
Child terms with annotated genes: RNA processing > messenger ribonucleoparticle (mRNP) export > TREX/THO mRNP trafficking complex (19); RNA processing > messenger ribonucleoparticle (mRNP) export > TREX-2 mRNP trafficking complex (6); RNA processing > messenger ribonucleoparticle (mRNP) export > mRNP remodeling (5)

RNA processing > messenger ribonucleoparticle (mRNP) export > TREX/THO mRNP trafficking complex (19):
LOC104449322, LOC104433054, LOC104449080, LOC104436664, LOC104441021, LOC104432755, LOC104422162, LOC104426518, LOC104436040, LOC104455868, LOC104437040, LOC104437679, LOC104422388, LOC104453987, LOC104441661, LOC104445288, LOC104438075, LOC104442299, LOC104445651

RNA processing > messenger ribonucleoparticle (mRNP) export > TREX-2 mRNP trafficking complex (6):
LOC104414935, LOC104454163, LOC104436490, LOC104426275, LOC104454500, LOC104457100

RNA processing > messenger ribonucleoparticle (mRNP) export > mRNP remodeling (5):
Eucgr.J01744, LOC104422327, LOC104423777, LOC104425932, LOC104433474
